Propanoate degradation in Acinetobacter pittii PHEA-2

Class: Organic acid metabolism. Proteins placed by automatic annotation (unreviewed entries).

Member: aconitate hydratase (EC 4.2.1.3); 2-methylisocitrate dehydratase (EC 4.2.1.99). Genes: acnB (BDGL_001615, F0KHQ6)
  citrate = D-threo-isocitrate [RHEA:10336]
  (2S,3R)-3-hydroxybutane-1,2,3-tricarboxylate = 2-methyl-cis-aconitate + H2O [RHEA:17941]
Member: methylisocitrate lyase (EC 4.1.3.30). Genes: prpB (BDGL_002998, F0KIT4)
  (2S,3R)-3-hydroxybutane-1,2,3-tricarboxylate = pyruvate + succinate [RHEA:16809]
